L-methionine biosynthesis via salvage pathway in Lentzea tibetensis

Class: Amino-acid biosynthesis. Proteins placed by automatic annotation (unreviewed entries).

Sub-pathway: L-methionine from S-methyl-5-thio-alpha-D-ribose 1-phosphate
Step 1 of 6: S-methyl-5-thioribose-1-phosphate isomerase (EC 5.3.1.23). Genes: mtnA (FKR81_36875, A0A563EHM5)
  5-(methylsulfanyl)-alpha-D-ribose 1-phosphate = 5-(methylsulfanyl)-D-ribulose 1-phosphate [RHEA:19989]
Step 2 of 6: methylthioribulose 1-phosphate dehydratase (EC 4.2.1.109). Genes: mtnB (FKR81_10225, A0A563EY53)
  5-(methylsulfanyl)-D-ribulose 1-phosphate = 5-methylsulfanyl-2,3-dioxopentyl phosphate + H2O [RHEA:15549]
Step 5 of 6: acireductone dioxygenase (Ni(2+)-requiring) (EC 1.13.11.53); acireductone dioxygenase (Fe(2+)-requiring) (EC 1.13.11.54). Genes: mtnD (FKR81_10220, A0A563EY91)
  1,2-dihydroxy-5-(methylsulfanyl)pent-1-en-3-one + O2 = 3-(methylsulfanyl)propanoate + CO + formate + 2 H(+) [RHEA:14161]
  1,2-dihydroxy-5-(methylsulfanyl)pent-1-en-3-one + O2 = 4-methylsulfanyl-2-oxobutanoate + formate + 2 H(+) [RHEA:24504]
